Sterol biosynthesis in Prunus yedoensis var. nudiflora

Class: Steroid biosynthesis. Proteins placed by automatic annotation (unreviewed entries).

Member: 24-methylenesterol C-methyltransferase (EC 2.1.1.143). Genes: Pyn_14675 (A0A314ZEC3)
  24-methylidenelophenol + S-adenosyl-L-methionine = (Z)-24-ethylidenelophenol + S-adenosyl-L-homocysteine + H(+) [RHEA:21044]
